A KEGG organism pathway
Organism: Aciduricibacillus chroicocephali (Prokaryotes > Bacteria > Bacilli > Aciduricibacillus)
The steps and any description are KEGG's general ones. This genome's genes are matched to them by orthology.
Only part of this genome's gene assignments is listed here.

## Genes
* icd (QR721_08955): (GenBank) NADP-dependent isocitrate dehydrogenase [K00031; EC 1.1.1.42]
* mvk (QR721_01050): (GenBank) mevalonate kinase [K00869; EC 2.7.1.36]
* QR721_01570: catalase [K03781; EC 1.11.1.6]
* QR721_02650: catalase [K03781; EC 1.11.1.6]
* QR721_02955: catalase [K03781; EC 1.11.1.6]
* QR721_11980: catalase [K03781; EC 1.11.1.6]
* QR721_11985: catalase [K03781; EC 1.11.1.6]
* QR721_07875: superoxide dismutase [K04564; EC 1.15.1.1]
* QR721_11885: superoxide dismutase family protein [K04565; EC 1.15.1.1]

The pathway described above: Peroxisome - Aciduricibacillus chroicocephali
KEGG pathway achp04146
Class: Cellular Processes > Transport and catabolism
